Pyruvate metabolism - Clarias gariepinus (North African catfish)
KEGG pathway cgar00620
Organism: Clarias gariepinus (North African catfish) (Eukaryotes > Animals > Fishes > Siluriformes)
Derived from the reference map by orthology, which does not show that the pathway is active here.
Class: Metabolism > Carbohydrate metabolism

## Pyruvate oxidation, pyruvate => acetyl-CoA (module M00307, complete in this genome)
(1) Pyruvate + Thiamin diphosphate => 2-(alpha-Hydroxyethyl)thiamine diphosphate. Pyruvate + Thiamin diphosphate <=> 2-(alpha-Hydroxyethyl)thiamine diphosphate + CO2 (R00014, EC 1.2.4.1). Catalysed by pyruvate dehydrogenase E1 component subunit alpha: pdha1a (128512150), pdha1b (128513787); pyruvate dehydrogenase E1 component subunit beta: pdhb (128511697).
(2) 2-(alpha-Hydroxyethyl)thiamine diphosphate + Enzyme N6-(lipoyl)lysine <=> [Dihydrolipoyllysine-residue acetyltransferase] S-acetyldihydrolipoyllysine + Thiamin diphosphate (R03270, EC 1.2.4.1). Catalysed by pyruvate dehydrogenase E1 component subunit alpha: pdha1a, pdha1b; pyruvate dehydrogenase E1 component subunit beta: pdhb.
(3) [Dihydrolipoyllysine-residue acetyltransferase] S-acetyldihydrolipoyllysine <=> Acetyl-CoA + Enzyme N6-(dihydrolipoyl)lysine. Acetyl-CoA + Enzyme N6-(dihydrolipoyl)lysine <=> CoA + [Dihydrolipoyllysine-residue acetyltransferase] S-acetyldihydrolipoyllysine (R02569, EC 2.3.1.12). Catalysed by pyruvate dehydrogenase E2 component (dihydrolipoyllysine-residue acetyltransferase): dlat (128507915).
* Alternative to steps 1-3: Pyruvate => Acetyl-CoA. Pyruvate + CoA + NAD+ <=> Acetyl-CoA + CO2 + NADH + H+ (R00209, EC 1.2.1.104). Catalysed by pyruvate dehydrogenase E1 component subunit alpha: pdha1a, pdha1b; pyruvate dehydrogenase E1 component subunit beta: pdhb; dihydrolipoyl dehydrogenase: dldh (128518046); pyruvate dehydrogenase E2 component (dihydrolipoyllysine-residue acetyltransferase): dlat.
(4) Enzyme N6-(dihydrolipoyl)lysine <=> Enzyme N6-(lipoyl)lysine. Enzyme N6-(dihydrolipoyl)lysine + NAD+ <=> Enzyme N6-(lipoyl)lysine + NADH + H+ (R07618, EC 1.8.1.4). Catalysed by dihydrolipoyl dehydrogenase: dldh.

## Further reactions
* (S)-Malate <=> Pyruvate + CO2. (S)-Malate + NADP+ <=> Pyruvate + CO2 + NADPH + H+ (R00216, EC 1.1.1.40). Catalysed by malate dehydrogenase (oxaloacetate-decarboxylating)(NADP+): me1 (128513205), me3 (128523809).
* Oxaloacetate <=> (S)-Malate. (S)-Malate + NAD+ <=> Oxaloacetate + NADH + H+ (R00342, EC 1.1.1.37). Catalysed by malate dehydrogenase: mdh1aa (128507075), mdh1ab (128536155); malate dehydrogenase: mdh2 (128505511).
* Phosphoenolpyruvate => Pyruvate. ATP + Pyruvate <=> ADP + Phosphoenolpyruvate (R00200, EC 2.7.1.40). Catalysed by pyruvate kinase: pkmb (128511797), pklr (128519822), pkma (128527685).
* Acetyl phosphate => Acetate. Acetyl phosphate + H2O <=> Acetate + Orthophosphate (R00317, EC 3.6.1.7). Catalysed by acylphosphatase: 128535611.
* Acetate <=> Acetyl adenylate. ATP + Acetate <=> Diphosphate + Acetyl adenylate (R00316, EC 6.2.1.1). Catalysed by acetyl-CoA synthetase: acss2 (128510389), acss2l (128513290), acss1 (128535676).
* Acetyl adenylate <=> Acetyl-CoA. Acetyl adenylate + CoA <=> AMP + Acetyl-CoA (R00236, EC 6.2.1.1). Catalysed by acetyl-CoA synthetase: acss2, acss2l, acss1.
* Acetyl-CoA => Acetoacetyl-CoA. 2 Acetyl-CoA <=> CoA + Acetoacetyl-CoA (R00238, EC 2.3.1.9). Catalysed by acetyl-CoA C-acetyltransferase: acat2 (128514695), acat1 (128545373).
* (S)-Malate <=> Pyruvate. (S)-Malate + NAD+ <=> Pyruvate + CO2 + NADH + H+ (R00214, EC 1.1.1.38). Catalysed by malate dehydrogenase (oxaloacetate-decarboxylating): me2 (128509321).
* Pyruvate => Oxaloacetate. ATP + Pyruvate + HCO3- <=> ADP + Orthophosphate + Oxaloacetate (R00344, EC 6.4.1.1). Catalysed by pyruvate carboxylase: pcxa (128507348), pcxb (128523137).
* Acetyl-CoA => Malonyl-CoA. ATP + Acetyl-CoA + HCO3- <=> ADP + Orthophosphate + Malonyl-CoA (R00742, EC 6.4.1.2). Catalysed by acetyl-CoA carboxylase / biotin carboxylase 2: acacb (128509164); acetyl-CoA carboxylase / biotin carboxylase 1: acaca (128512497).
* (R)-Lactate => Pyruvate. (R)-Lactate + 2 Ferricytochrome c <=> Pyruvate + 2 Ferrocytochrome c + 2 H+ (R00197, EC 1.1.2.4). Catalysed by D-lactate dehydrogenase (cytochrome): ldhd (128531318).
* Phosphoenolpyruvate => Pyruvate. Nucleoside triphosphate + Pyruvate <=> NDP + Phosphoenolpyruvate (R02320, EC 2.7.1.40). Catalysed by pyruvate kinase: pkmb, pklr, pkma.
* Oxaloacetate <=> Phosphoenolpyruvate. GTP + Oxaloacetate <=> GDP + Phosphoenolpyruvate + CO2 (R00431, EC 4.1.1.32). Catalysed by phosphoenolpyruvate carboxykinase (GTP): pck2 (128519816).
* Oxaloacetate <=> Phosphoenolpyruvate. ITP + Oxaloacetate <=> IDP + Phosphoenolpyruvate + CO2 (R00726, EC 4.1.1.32). Catalysed by phosphoenolpyruvate carboxykinase (GTP): pck2.
* (S)-Malate <=> Fumarate. (S)-Malate <=> Fumarate + H2O (R01082, EC 4.2.1.2). Catalysed by fumarate hydratase, class II: fh (128541572).
* (S)-Lactate <=> Pyruvate. (S)-Lactate + NAD+ <=> Pyruvate + NADH + H+ (R00703, EC 1.1.1.27). Catalysed by L-lactate dehydrogenase: ldha (128511153), ldhba (128534242), ldhbb (128545417).
* Ethanol <=> Acetaldehyde. Ethanol + NADP+ <=> Acetaldehyde + NADPH + H+ (R00746, EC 1.1.1.2). Catalysed by alcohol dehydrogenase (NADP+): akr1a1b (128527270).
* Acetaldehyde <=> Acetate. Acetaldehyde + NAD+ + H2O <=> Acetate + NADH + H+ (R00710, EC 1.2.1.3). Catalysed by aldehyde dehydrogenase (NAD+): aldh3a2b (128507794), 128509103, aldh3a2a (128532593), 128533737, aldh16a1 (128545026); aldehyde dehydrogenase family 9 member A1: aldh9a1a.1 (128530035), aldh9a1b (128530409); aldehyde dehydrogenase family 7 member A1: aldh7a1 (128545620).
* Ethanol <=> Acetaldehyde. Ethanol + NAD+ <=> Acetaldehyde + NADH + H+ (R00754, EC 1.1.1.1). Catalysed by S-(hydroxymethyl)glutathione dehydrogenase / alcohol dehydrogenase: 128531489.
* (R)-S-Lactoylglutathione => (R)-Lactate. (R)-S-Lactoylglutathione + H2O <=> Glutathione + (R)-Lactate (R01736, EC 3.1.2.6). Catalysed by hydroxyacylglutathione hydrolase: 128545095.
* (R)-Lactaldehyde <=> Methylglyoxal. (R)-Lactaldehyde + NAD+ <=> Methylglyoxal + NADH + H+ (R02527, EC 1.1.1.79). Catalysed by glyoxylate/hydroxypyruvate reductase: grhprb (128508696), grhpra (128531477).
* (R)-S-Lactoylglutathione <=> Methylglyoxal. (R)-S-Lactoylglutathione <=> Glutathione + Methylglyoxal (R02530, EC 4.4.1.5). Catalysed by lactoylglutathione lyase: glo1 (128528485).

## Modules complete in this genome
* Pyruvate oxidation, pyruvate => acetyl-CoA (M00307)
